Organism: Durio zibethinus
Source: MapMan bin assignment (PLAZA 5.0)

Oxidoreductase (1):
Duzib147G0472

Isomerase (2):
Duzib093G1587, Duzib116G0210

Isomerase (1):
Duzib052G0398

MapMan bin: Protein modification > cysteine disulfide formation > chloroplast
Identifier: 18.12.2
Parent bin: Protein modification > cysteine disulfide formation
Child terms with annotated genes: Protein modification > cysteine disulfide formation > chloroplast > thiol-disulfide oxidoreductase (LTO1) (1); Protein modification > cysteine disulfide formation > chloroplast > protein disulfide isomerase (LQY1) (2); Protein modification > cysteine disulfide formation > chloroplast > protein disulfide isomerase (SCO2/CYO1) (1)
